AGORA2 Eggerthella lenta CC75D52: Pyrimidine synthesis
Organism: Eggerthella lenta CC75D52
9 reactions and 36 genes.

reaction | equation | compartment | EC | gene rule | PMID
CBPS: Carbamoyl-Phosphate Synthase (Glutamine-Hydrolysing) | 2 ATP + L-glutamine + H2O + Bicarbonate => 2 ADP + Carbamoyl phosphate + L-glutamate + 2 H+ + phosphate | cytosol | 6.3.5.5 | (Eggerthella_lenta_CC75D52.CDS.1818_CDS or Eggerthella_lenta_CC75D52.CDS.1818) and (Eggerthella_lenta_CC75D52.CDS.1817 or Eggerthella_lenta_CC75D52.CDS.1817_CDS) | -
ASPCT: aspartate carbamoyltransferase | L-aspartate + Carbamoyl phosphate => N-Carbamoyl-L-aspartate + H+ + phosphate | cytosol | 2.1.3.2 | (Eggerthella_lenta_CC75D52.CDS.1822 or Eggerthella_lenta_CC75D52.CDS.1822_CDS) or (Eggerthella_lenta_CC75D52.CDS.2786 or Eggerthella_lenta_CC75D52.CDS.2796 or Eggerthella_lenta_CC75D52.CDS.2796_CDS or Eggerthella_lenta_CC75D52.CDS.2786_CDS) | -
DHORTS: Dihydroorotase | (S)-dihydroorotate + H2O <=> N-Carbamoyl-L-aspartate + H+ | cytosol | 3.5.2.3 | Eggerthella_lenta_CC75D52.CDS.1821 or Eggerthella_lenta_CC75D52.CDS.1821_CDS | -
CTPS2: CTP Synthase (Glutamine) | ATP + L-glutamine + H2O + UTP => ADP + CTP + L-glutamate + 2 H+ + phosphate | cytosol | 6.3.4.2 | (Eggerthella_lenta_CC75D52.CDS.1759 or Eggerthella_lenta_CC75D52.CDS.1759_CDS) or (Eggerthella_lenta_CC75D52.CDS.285_CDS or Eggerthella_lenta_CC75D52.CDS.285) | -
DHORD2: dihydoorotic acid dehydrogenase (quinone8) | (S)-dihydroorotate + Ubiquinone-8 => Orotate + Ubiquinol-8 | cytosol | 1.3.5.2 | (Eggerthella_lenta_CC75D52.CDS.1810 or Eggerthella_lenta_CC75D52.CDS.1810_CDS) and (Eggerthella_lenta_CC75D52.CDS.1811_CDS or Eggerthella_lenta_CC75D52.CDS.1811) | -
OROTPT: Orotidine-5-phosphate pyrophosphate phosphoribosyltransferase | Orotate + 5-Phospho-alpha-D-ribose 1-diphosphate => Orotidine 5-phosphate + Diphosphate | cytosol | 2.4.2.10 | (Eggerthella_lenta_CC75D52.CDS.2633_CDS or Eggerthella_lenta_CC75D52.CDS.2633) or (Eggerthella_lenta_CC75D52.CDS.1468 or Eggerthella_lenta_CC75D52.CDS.357_CDS or Eggerthella_lenta_CC75D52.CDS.357 or Eggerthella_lenta_CC75D52.CDS.1468_CDS) | -
OMPDC: Orotidine-5-Phosphate Decarboxylase | H+ + Orotidine 5-phosphate => CO2 + UMP | cytosol | 4.1.1.23 | Eggerthella_lenta_CC75D52.CDS.1809 or Eggerthella_lenta_CC75D52.CDS.1809_CDS | -
DHORD5: dihydroorotic acid (menaquinone-8) | (S)-dihydroorotate + Menaquinone 8 => Menaquinol 8 + Orotate | cytosol | 1.3.5.2 | (Eggerthella_lenta_CC75D52.CDS.1810 or Eggerthella_lenta_CC75D52.CDS.1810_CDS) and (Eggerthella_lenta_CC75D52.CDS.1811 or Eggerthella_lenta_CC75D52.CDS.1811_CDS) | -
YUMPS: yUMP synthetase | alpha-D-Ribose 5-phosphate + uracil <=> H2O + Pseudouridine 5-phosphate | cytosol | 4.2.1.70 | ((Eggerthella_lenta_CC75D52.CDS.2703_CDS or Eggerthella_lenta_CC75D52.CDS.2703) and (Eggerthella_lenta_CC75D52.CDS.499_CDS or Eggerthella_lenta_CC75D52.CDS.499)) or unknown genes and (Eggerthella_lenta_CC75D52.CDS.642 or Eggerthella_lenta_CC75D52.CDS.642_CDS) and unknown gene and (Eggerthella_lenta_CC75D52.CDS.855_CDS or Eggerthella_lenta_CC75D52.CDS.855)) | -